Organism: Desulfitobacterium chlororespirans DSM 11544. Proteins placed by automatic annotation (unreviewed entries).

Member: tRNA-guanosine(34) preQ1 transglycosylase (EC 2.4.2.29). Genes: tgt (SAMN02745215_03175, A0A1M7U7K9)
  7-aminomethyl-7-carbaguanine + guanosine(34) in tRNA = 7-aminomethyl-7-carbaguanosine(34) in tRNA + guanine [RHEA:24104]
Member: S-adenosylmethionine:tRNA ribosyltransferase-isomerase (EC 2.4.99.17). Genes: queA (SAMN02745215_03176, A0A1M7U7N9)
  7-aminomethyl-7-carbaguanosine(34) in tRNA + S-adenosyl-L-methionine = epoxyqueuosine(34) in tRNA + adenine + L-methionine + 2 H(+) [RHEA:32155]

Pathway: tRNA-queuosine biosynthesis (trna modification) in Desulfitobacterium chlororespirans DSM 11544.
